Phospholipid metabolism in Aquipseudomonas ullengensis

Class: Lipid metabolism. Proteins placed by automatic annotation (unreviewed entries).

Member: acyl phosphate:glycerol-3-phosphate acyltransferase (EC 2.3.1.275). Genes: plsY (H3H51_17090, A0A7W4QBB1)
  an acyl phosphate + sn-glycerol 3-phosphate = a 1-acyl-sn-glycero-3-phosphate + phosphate [RHEA:34075]
Member: phosphate acyltransferase (EC 2.3.1.274). Genes: plsX (H3H51_15325, A0A7W4QB09)
  a fatty acyl-[ACP] + phosphate = an acyl phosphate + holo-[ACP] [RHEA:42292]
